Organism: Sinosporangium album. Proteins placed by automatic annotation (unreviewed entries).

Sub-pathway: N(2)-acetyl-L-ornithine from L-glutamate
Step 1 of 4: amino-acid N-acetyltransferase (EC 2.3.1.1); glutamate N-acetyltransferase (EC 2.3.1.35). Genes: argJ (SAMN05421505_14819, A0A1G8K9R2)
  L-glutamate + acetyl-CoA = N-acetyl-L-glutamate + CoA + H(+) [RHEA:24292]
  N(2)-acetyl-L-ornithine + L-glutamate = N-acetyl-L-glutamate + L-ornithine [RHEA:15349]
Step 2 of 4: acetylglutamate kinase (EC 2.7.2.8). Genes: argB (SAMN05421505_14820, A0A1G8K898)
  N-acetyl-L-glutamate + ATP = N-acetyl-L-glutamyl 5-phosphate + ADP [RHEA:14629]
Step 3 of 4: N-acetyl-gamma-glutamyl-phosphate reductase (EC 1.2.1.38). Genes: argC (SAMN05421505_14818, A0A1G8K7U8)
  N-acetyl-L-glutamate 5-semialdehyde + phosphate + NADP(+) = N-acetyl-L-glutamyl 5-phosphate + NADPH + H(+) [RHEA:21588]
Step 4 of 4: acetylornithine transaminase (EC 2.6.1.11). Genes: argD (SAMN05421505_14821, A0A1G8K895)
  N(2)-acetyl-L-ornithine + 2-oxoglutarate = N-acetyl-L-glutamate 5-semialdehyde + L-glutamate [RHEA:18049]

Sub-pathway: carbamoyl phosphate from bicarbonate
Step 1 of 1: carbamoyl-phosphate synthase (glutamine-hydrolyzing) (EC 6.3.5.5). Genes: carA (SAMN05421505_108176, A0A1G7XFZ4)
  hydrogencarbonate + L-glutamine + 2 ATP + H2O = carbamoyl phosphate + L-glutamate + 2 ADP + phosphate + 2 H(+) [RHEA:18633]
  L-glutamine + H2O = L-glutamate + NH4(+) [RHEA:15889]
Step 1 of 1: carbamoyl-phosphate synthase (glutamine-hydrolyzing) (EC 6.3.5.5); carbamoyl-phosphate synthase (ammonia) (EC 6.3.4.16). Genes: carB (SAMN05421505_108175, A0A1G7XGA0)
  hydrogencarbonate + L-glutamine + 2 ATP + H2O = carbamoyl phosphate + L-glutamate + 2 ADP + phosphate + 2 H(+) [RHEA:18633]
  hydrogencarbonate + NH4(+) + 2 ATP = carbamoyl phosphate + 2 ADP + phosphate + 2 H(+) [RHEA:18029]

Sub-pathway: L-arginine from L-ornithine and carbamoyl phosphate
Step 2 of 3: argininosuccinate synthase (EC 6.3.4.5). Genes: argG (SAMN05421505_12634, A0A1G8GA35)
  L-citrulline + L-aspartate + ATP = 2-(N(omega)-L-arginino)succinate + AMP + diphosphate + H(+) [RHEA:10932]
Step 3 of 3: argininosuccinate lyase (EC 4.3.2.1). Genes: argH (SAMN05421505_14824, A0A1G8K8C4)
  2-(N(omega)-L-arginino)succinate = fumarate + L-arginine [RHEA:24020]

Not placed at a step:
Other members. Genes: argR (SAMN05421505_14823, A0A1G8K8A4)

Pathway: L-arginine biosynthesis (amino-acid biosynthesis) in Sinosporangium album.
